N(7)-methylguanine-tRNA biosynthesis in Rossellomorea aquimaris

Class: tRNA modification. Proteins placed by automatic annotation (unreviewed entries).

Member: tRNA (guanine(46)-N(7))-methyltransferase (EC 2.1.1.33). Genes: trmB (BHE18_20545, A0A1J6W2S4)
  guanosine(46) in tRNA + S-adenosyl-L-methionine = N(7)-methylguanosine(46) in tRNA + S-adenosyl-L-homocysteine [RHEA:42708]
